Organism: Halomonas lysinitropha. Proteins placed by automatic annotation (unreviewed entries).

Sub-pathway: 7,8-dihydroneopterin triphosphate from GTP
Step 1 of 1: GTP cyclohydrolase I (EC 3.5.4.16). Genes: folE (HALO32_03508, A0A5K1IAV9)
  GTP + H2O = 7,8-dihydroneopterin 3'-triphosphate + formate + H(+) [RHEA:17473]

Pathway: 7,8-dihydroneopterin triphosphate biosynthesis (cofactor biosynthesis) in Halomonas lysinitropha.
